Coenzyme metabolism > S-adenosyl methionine (SAM) cycle > S-adenosyl methionine synthetase
Musa acuminata, MapMan bin assignment (PLAZA 5.0)

Identifier: 7.3.1
Parent bin: Coenzyme metabolism > S-adenosyl methionine (SAM) cycle

Genes assigned to this bin (11):
Ma01_g06520, Ma01_g09270, Ma02_g09900, Ma03_g08390, Ma03_g12530, Ma05_g23390, Ma05_g23980, Ma05_g28480, Ma07_g02100, Ma08_g06060, Ma11_g24630
